Organism: Pantoea rodasii. Proteins placed by automatic annotation (unreviewed entries).

Member. Genes: PRCB_07450 (A0A2M9WGA8)
  apo-[aryl-carrier protein] + CoA = holo-[aryl-carrier protein] + adenosine 3',5'-bisphosphate + H(+) [RHEA:48404]
  apo-[peptidyl-carrier protein] + CoA = holo-[peptidyl-carrier protein] + adenosine 3',5'-bisphosphate + H(+) [RHEA:46228]

Pathway: enterobactin biosynthesis (siderophore biosynthesis) in Pantoea rodasii.
